Minicystis-rosea (paromita98/RECONSTRUCTION-OF-GENOME-SCALE-METABOLIC-MODEL): m-cresol degradation
Organism: Minicystis rosea
16 reactions and 7 genes.

1. 4-Hydroxybenzaldehyde:NADP+ oxidoreductase, EC 1.2.1.7
   H2O + NADP + p-Hydroxybenzaldehyde <=> 2 H+ + NADPH + 4-Hydroxybenzoate  (cytosol)
   Genes: NZ_CP016211_1_2847143_2848453

2. Aromatic alcohol:NAD+ oxidoreductase, EC 1.1.1.90
   NAD + Phenylcarbinol <=> H+ + NADH + Benzaldehyde  (cytosol)
   Genes: NZ_CP016211_1_13302385_13303479

3. benzaldehyde:NADP+ oxidoreductase, EC 1.2.1.7
   H2O + NADP + Benzaldehyde <=> 2 H+ + NADPH + Benzoate  (cytosol)
   Genes: NZ_CP016211_1_2847143_2848453

4. cyclohexanol:NAD+ oxidoreductase, EC 1.1.1.90
   H+ + NADH + Cyclohexanone <=> NAD + Hexalin  (cytosol)
   Genes: NZ_CP016211_1_13302385_13303479

5. Phenylethylalcohol:NAD+ oxidoreductase, EC 1.1.1.90
   NAD + 2-phenylethanol <=> H+ + NADH + alpha-Tolualdehyde  (cytosol)
   Genes: NZ_CP016211_1_3667514_3666414

6. 4-Hydroxyphenylethanol:NAD+ oxidoreductase, EC 1.1.1.90
   NAD + Tyrosol <=> H+ + NADH + 4-Hydroxyphenylacetaldehyde  (cytosol)
   Genes: NZ_CP016211_1_3667514_3666414

7. p-Cumic alcohol:NAD+ oxidoreductase, EC 1.1.1.90
   NAD + p-Cumic alcohol <=> H+ + NADH + Cuminaldehyde  (cytosol)
   Genes: NZ_CP016211_1_13302385_13303479

8. 4-Methylbenzyl alcohol:NAD+ oxidoreductase, EC 1.1.1.90
   NAD + 4-Tolylcarbinol <=> H+ + NADH + p-Tolualdehyde  (cytosol)
   Genes: NZ_CP016211_1_13302385_13303479

9. p-Methylbenzaldehyde:NADP+ oxidoreductase, EC 1.2.1.7
   H2O + NADP + p-Tolualdehyde <=> 2 H+ + NADPH + Toluate  (cytosol)
   Genes: NZ_CP016211_1_15299171_15297720 or NZ_CP016211_1_15517310_15515865 or NZ_CP016211_1_2847143_2848453 or NZ_CP016211_1_3965251_3966504 or NZ_CP016211_1_6107594_6108952

10. Benzaldehyde dehydrogenase, EC 1.2.1.7
   H2O + NAD + p-Tolualdehyde <=> 2 H+ + NADH + Toluate  (cytosol)
   Genes: NZ_CP016211_1_2847143_2848453

11. Benzyl alcohol dehydrogenase, EC 1.1.1.90
   NAD + 3-methylbenzylalcohol <=> H+ + NADH + m-Tolualdehyde  (cytosol)
   Genes: NZ_CP016211_1_13302385_13303479

12. rxn03935, EC 1.2.1.7
   H2O + NADP + m-Tolualdehyde <=> 2 H+ + NADPH + m-toluate  (cytosol)
   Genes: NZ_CP016211_1_15299171_15297720 or NZ_CP016211_1_15517310_15515865 or NZ_CP016211_1_2847143_2848453 or NZ_CP016211_1_3965251_3966504 or NZ_CP016211_1_6107594_6108952

13. Benzaldehyde dehydrogenase, EC 1.2.1.7
   H2O + NAD + m-Tolualdehyde <=> 2 H+ + NADH + m-toluate  (cytosol)
   Genes: NZ_CP016211_1_2847143_2848453

14. rxn03650, EC 1.1.1.90
   NAD + 2-Methylbenzyl alcohol <=> H+ + NADH + o-Tolualdehyde  (cytosol)
   Genes: NZ_CP016211_1_13302385_13303479

15. rxn03934, EC 1.2.1.7
   H2O + NADP + o-Tolualdehyde <=> 2 H+ + NADPH + o-Toluate  (cytosol)
   Genes: NZ_CP016211_1_15299171_15297720 or NZ_CP016211_1_15517310_15515865 or NZ_CP016211_1_2847143_2848453 or NZ_CP016211_1_3965251_3966504 or NZ_CP016211_1_6107594_6108952

16. 3-hydroxybenzaldehyde:NADP+ oxidoreductase, EC 1.2.1.7
   H2O + NADP + 3-Hydroxybenzaldehyde <=> 2 H+ + NADPH + 3-Hydroxybenzoate  (cytosol)
   Genes: NZ_CP016211_1_2847143_2848453

Genes: NZ_CP016211_1_2847143_2848453, NZ_CP016211_1_13302385_13303479, NZ_CP016211_1_3667514_3666414, NZ_CP016211_1_15299171_15297720, NZ_CP016211_1_15517310_15515865, NZ_CP016211_1_3965251_3966504, NZ_CP016211_1_6107594_6108952